UMP biosynthesis via salvage pathway in Odocoileus virginianus

Class: Pyrimidine metabolism. Proteins placed by automatic annotation (unreviewed entries).

Sub-pathway: UMP from uridine
Step 1 of 1: uridine/cytidine kinase (EC 2.7.1.48). Genes: UCKL1 (A0A6J0W041)
  uridine + ATP = UMP + ADP + H(+) [RHEA:16825]
  cytidine + ATP = CMP + ADP + H(+) [RHEA:24674]
Step 1 of 1: uridine/cytidine kinase (EC 2.7.1.48). Genes: UCKL1 (A0A6J0W027), UCK1 (A0A6J0W5R7), UCK2 (A0A6J0YF29)
  cytidine + ATP = CMP + ADP + H(+) [RHEA:24674]
  uridine + ATP = UMP + ADP + H(+) [RHEA:16825]

Sub-pathway: uracil from uridine (phosphorylase route)
Step 1 of 1: uridine phosphorylase (EC 2.4.2.3); pyrimidine-nucleoside phosphorylase (EC 2.4.2.2). Genes: UPP1 (A0A6J0Y1R9), UPP2 (A0A6J0YCJ6)
  uridine + phosphate = alpha-D-ribose 1-phosphate + uracil [RHEA:24388]
